Steroid biosynthesis - Mycolicibacterium crocinum
KEGG pathway mcro00100
Organism: Mycolicibacterium crocinum (Prokaryotes > Bacteria > Actinomycetota > Mycolicibacterium)
The steps and any description are KEGG's general ones. This genome's genes are matched to them by orthology.
Class: Metabolism > Lipid metabolism

[Reactions]
Obtusifoliol => 4alpha-Methyl-5alpha-ergosta-8,14,24(28)-trien-3beta-ol. Obtusifoliol + 3 [Reduced NADPH---hemoprotein reductase] + 3 Oxygen <=> 4alpha-Methyl-5alpha-ergosta-8,14,24(28)-trien-3beta-ol + Formate + 3 [Oxidized NADPH---hemoprotein reductase] + 4 H2O (R05731, EC 1.14.14.154). Catalysed by sterol 14alpha-demethylase: MI149_25745.
Lanosterol => 4,4-Dimethyl-5alpha-cholesta-8,14,24-trien-3beta-ol. Lanosterol + 3 [Reduced NADPH---hemoprotein reductase] + 3 Oxygen <=> 4,4-Dimethyl-5alpha-cholesta-8,14,24-trien-3beta-ol + Formate + 3 [Oxidized NADPH---hemoprotein reductase] + 4 H2O (R05640, EC 1.14.14.154). Catalysed by sterol 14alpha-demethylase: MI149_25745.
Lanosterol => 4,4-Dimethyl-5alpha-cholesta-8,14,24-trien-3beta-ol. Lanosterol + 6 Reduced ferredoxin + 6 H+ + 3 Oxygen <=> 4,4-Dimethyl-5alpha-cholesta-8,14,24-trien-3beta-ol + Formate + 6 Oxidized ferredoxin + 4 H2O (R12323, EC 1.14.15.36). Catalysed by sterol 14alpha-demethylase: MI149_25745.

[Compounds on the reference map, across all species]
Cholesterol; trans,trans-Farnesyl diphosphate; Squalene; (S)-2,3-Epoxysqualene; 7-Dehydrocholesterol; Lathosterol; Calcidiol; Calcitriol; Ergosterol; Lanosterol; beta-Sitosterol; Campesterol; Desmosterol; Cycloartenol; Obtusifoliol; Cycloeucalenol; Cholesterol ester; Presqualene diphosphate; 5alpha-Cholest-8-en-3beta-ol; Fecosterol; 4alpha-Methylzymosterol; 7-Dehydrodesmosterol; 14-Demethyllanosterol; 24,25-Dihydrolanosterol; Zymosterol; 5alpha-Cholesta-7,24-dien-3beta-ol; Ergosta-5,7,22,24(28)-tetraen-3beta-ol; Vitamin D2; Stigmasterol; Vitamin D3; Secalciferol; Brassicasterol; Isofucosterol; 24-Methylidenecycloartanol; 4,4-Dimethyl-5alpha-cholesta-8,14,24-trien-3beta-ol; 4alpha-Methyl-5alpha-ergosta-8,14,24(28)-trien-3beta-ol; 24-Methylenelophenol; 24-Ethylidenelophenol; 4alpha-Methylfecosterol; Episterol; 5-Dehydroepisterol; 24-Methylenecholesterol; Delta7-Avenasterol; 5-Dehydroavenasterol; 4alpha-Methylzymosterol-4-carboxylate; 3-Keto-4-methylzymosterol; 4,4-Dimethyl-5alpha-cholesta-8-en-3beta-ol; Calcitetrol; 24-epi-Campesterol; 4alpha-Carboxy-5alpha-cholesta-8,24-dien-3beta-ol; 3beta-Hydroxy-4beta,14alpha-dimethyl-9beta,19-cyclo-5alpha-ergost-24(24(1))-en-4alpha-carboxylate; 3beta-Hydroxyergosta-7,24(24(1))-dien-4alpha-carboxylate; 4alpha-Carboxy-stigmasta-7,24(24(1))-dien-3beta-ol; Cycloeucalenone; Episterone; Avenastenone; Zymosterone

[Related pathways]
Terpenoid backbone biosynthesis; Steroid degradation
